Organism: Chenopodium quinoa
Source: MapMan bin assignment (PLAZA 5.0)

Genes assigned to this bin (2):
- AUR62016333
- LOC110698645 (PTI1-like tyrosine-protein kinase At3g15890)

MapMan bin: Protein modification > phosphorylation > TKL protein kinase superfamily > receptor-like protein kinase (RLCK-XV)
Identifier: 18.4.1.44
Parent bin: Protein modification > phosphorylation > TKL protein kinase superfamily
